L-arginine biosynthesis in Campylobacter devanensis

Class: Amino-acid biosynthesis. Proteins placed by automatic annotation (unreviewed entries).

Sub-pathway: N(2)-acetyl-L-ornithine from L-glutamate
Step 1 of 4: amino-acid N-acetyltransferase (EC 2.3.1.1); glutamate N-acetyltransferase (EC 2.3.1.35). Genes: argJ (CIGN_1100, A0A1X9ST15)
  L-glutamate + acetyl-CoA = N-acetyl-L-glutamate + CoA + H(+) [RHEA:24292]
  N(2)-acetyl-L-ornithine + L-glutamate = N-acetyl-L-glutamate + L-ornithine [RHEA:15349]
Step 2 of 4: acetylglutamate kinase (EC 2.7.2.8). Genes: argB (CIGN_0881, A0A1X9SSJ9)
  N-acetyl-L-glutamate + ATP = N-acetyl-L-glutamyl 5-phosphate + ADP [RHEA:14629]
Step 3 of 4: N-acetyl-gamma-glutamyl-phosphate reductase (EC 1.2.1.38). Genes: argC (CIGN_0404, A0A1X9SR44)
  N-acetyl-L-glutamate 5-semialdehyde + phosphate + NADP(+) = N-acetyl-L-glutamyl 5-phosphate + NADPH + H(+) [RHEA:21588]

Sub-pathway: carbamoyl phosphate from bicarbonate
Step 1 of 1: carbamoyl-phosphate synthase (glutamine-hydrolyzing) (EC 6.3.5.5). Genes: carA (CIGN_0445, A0A1X9SR50)
  hydrogencarbonate + L-glutamine + 2 ATP + H2O = carbamoyl phosphate + L-glutamate + 2 ADP + phosphate + 2 H(+) [RHEA:18633]
  L-glutamine + H2O = L-glutamate + NH4(+) [RHEA:15889]
Step 1 of 1: carbamoyl-phosphate synthase (glutamine-hydrolyzing) (EC 6.3.5.5); carbamoyl-phosphate synthase (ammonia) (EC 6.3.4.16). Genes: carB (CIGN_0397, A0A1X9SR21)
  hydrogencarbonate + L-glutamine + 2 ATP + H2O = carbamoyl phosphate + L-glutamate + 2 ADP + phosphate + 2 H(+) [RHEA:18633]
  hydrogencarbonate + NH4(+) + 2 ATP = carbamoyl phosphate + 2 ADP + phosphate + 2 H(+) [RHEA:18029]

Sub-pathway: L-arginine from L-ornithine and carbamoyl phosphate
Step 2 of 3: argininosuccinate synthase (EC 6.3.4.5). Genes: argG (CIGN_0774, A0A1X9SS44)
  L-citrulline + L-aspartate + ATP = 2-(N(omega)-L-arginino)succinate + AMP + diphosphate + H(+) [RHEA:10932]
Step 3 of 3: argininosuccinate lyase (EC 4.3.2.1). Genes: argH (CIGN_1115, A0A1X9ST31)
  2-(N(omega)-L-arginino)succinate = fumarate + L-arginine [RHEA:24020]
